A KEGG organism pathway
Organism: Desertifilum tharense (Prokaryotes > Bacteria > Cyanobacteriota > Desertifilum)
The steps and any description are KEGG's general ones. This genome's genes are matched to them by orthology.
Only part of this genome's gene assignments is listed here.

Reactions:
* D-Ribulose 1,5-bisphosphate => 2-Phosphoglycolate + 3-Phospho-D-glycerate. D-Ribulose 1,5-bisphosphate + Oxygen <=> 3-Phospho-D-glycerate + 2-Phosphoglycolate (R03140, EC 4.1.1.39). Catalysed by ribulose-bisphosphate carboxylase large chain: BH720_036480.
* Glycine => Ammonia. Glycine + Tetrahydrofolate + NAD+ <=> 5,10-Methylenetetrahydrofolate + Ammonia + CO2 + NADH + H+ (R01221, EC 1.4.1.27). Catalysed by glycine cleavage system T protein (aminomethyltransferase): gcvT (BH720_011595), tsaD (BH720_016605); glycine cleavage system H protein: gcvH (BH720_016610).
* Citrate <=> cis-Aconitate. Citrate <=> cis-Aconitate + H2O (R01325, EC 4.2.1.3). Catalysed by aconitate hydratase 2 / 2-methylisocitrate dehydratase: acnB (BH720_021700).
* cis-Aconitate <=> Isocitrate. Isocitrate <=> cis-Aconitate + H2O (R01900, EC 4.2.1.3). Catalysed by aconitate hydratase 2 / 2-methylisocitrate dehydratase: acnB.
* L-Glutamate => L-Glutamine. ATP + L-Glutamate + Ammonia <=> ADP + Orthophosphate + L-Glutamine (R00253, EC 6.3.1.2). Catalysed by glutamine synthetase: glnA (BH720_004205).
* Acetate => Acetyl-CoA. ATP + Acetate + CoA <=> AMP + Diphosphate + Acetyl-CoA (R00235, EC 6.2.1.1). Catalysed by acetyl-CoA synthetase: acs (BH720_014105).

This pathway is Glyoxylate and dicarboxylate metabolism - Desertifilum tharense.
KEGG pathway dtb00630
Class: Metabolism > Carbohydrate metabolism
